Amoebiasis - Bubalus bubalis (water buffalo)
KEGG pathway bbub05146
Organism: Bubalus bubalis (water buffalo) (Eukaryotes > Animals > Mammals > Artiodactyla)
The steps and any description are KEGG's general ones. This genome's genes are matched to them by orthology.
Class: Human Diseases > Infectious disease: parasitic

## Interactions and regulation (reference wiring, genes placed by orthology)
- Key: -> activation, -| inhibition, => induced expression, =| repressed expression, --- binding, -+- dissociation, ..> indirect effect, -/- lost interaction, ... state change.
- HSPB1 -| NFKB1/RELA (indirect effect)
- GNA11 group (GNA11, GNA14, GNA15, 102409250 [GNAQ]) -> PLCB2 group (PLCB2, PLCB1, PLCB4, PLCB3) (indirect effect)
- PLCB2 group -> PRKCA/PRKCB/PRKCG via Diacylglycerol
- GNAS/GNAL/112577614 [GNAS] -> ADCY1 (indirect effect)
- IL1B -> IL1R1/IL1R2
- IL1R1/IL1R2 -> NFKB1/RELA (indirect effect)
- the complex of CD14 + TLR2/TLR4 -> NFKB1/RELA (indirect effect)
- ITGB2/102396526 [ITGAM] -> PIK3R2 group (PIK3R2, PIK3R1, PIK3CA, PIK3CB, PIK3CD, 102395384 [PIK3R1_2_3])
- PIK3R2 group -> Hydrogen peroxide (indirect effect)
- PRDX1/102406191 [PRDX1] -| Hydrogen peroxide
- 102390131 [SERPINB]/112581362 [SERPINB]/123331102 [SERPINB] -| 102397903 [CTSG]/102398425 [CTSG]

## Genes
- PIK3CA (102400519): phosphatidylinositol 4,5-bisphosphate 3-kinase catalytic subunit alpha isoform [K00922; EC 2.7.1.153]
- PIK3CB (102404165): phosphatidylinositol 4,5-bisphosphate 3-kinase catalytic subunit beta isoform isoform X1 [K00922; EC 2.7.1.153]
- PIK3CD (102404610): phosphatidylinositol 4,5-bisphosphate 3-kinase catalytic subunit delta isoform isoform X1 [K00922; EC 2.7.1.153]
- 102397903: cathepsin G [K01319; EC 3.4.21.20]
- 102398425: cathepsin G [K01319; EC 3.4.21.20]
- ARG2 (102406467): arginase-2, mitochondrial [K01476; EC 3.5.3.1]
- ARG1 (102411372): arginase-1 [K01476; EC 3.5.3.1]
- CASP3 (102415768): caspase-3 [K02187; EC 3.4.22.56]
- NFKB1 (102403930): nuclear factor NF-kappa-B p105 subunit isoform X2 [K02580]
- 102395384: phosphoinositide-3-kinase regulatory subunit alpha/beta/delta [K02649]
- PIK3R2 (102404517): phosphatidylinositol 3-kinase regulatory subunit beta isoform X1 [K02649]
- PIK3R1 (102415109): phosphatidylinositol 3-kinase regulatory subunit alpha isoform X1 [K02649]
- PRKCA (102415611): protein kinase C alpha type isoform X4 [K02677; EC 2.7.11.13]
- TNF (102392112): tumor necrosis factor isoform X1 [K03156]
- C8A (102402640): complement component C8 alpha chain [K03997]
- C8B (102402963): complement component C8 beta chain isoform X1 [K03998]
- C8G (102396897): complement component C8 gamma chain isoform X1 [K03999]
- C9 (102397556): complement component C9 [K04000]
- PRKACA (102392366): cAMP-dependent protein kinase catalytic subunit alpha isoform X1 [K04345; EC 2.7.11.11]
- PRKACB (102413383): cAMP-dependent protein kinase catalytic subunit beta isoform X4 [K04345; EC 2.7.11.11]
- IL1R1 (102402346): interleukin-1 receptor type 1 [K04386]
- IL1R2 (102401594): interleukin-1 receptor type 2 [K04387]
- CD14 (102399257): monocyte differentiation antigen CD14 isoform X1 [K04391]
- HSPB1 (102406703): heat shock protein beta-1 [K04455]
- IL1B (102396262): interleukin-1 beta isoform X1 [K04519]
- GNAS (102408597): guanine nucleotide-binding protein G(s) subunit alpha isoforms XLas isoform X1 [K04632]
- 112577614: neuroendocrine secretory protein 55 [K04632]
- GNAL (102394701): guanine nucleotide-binding protein G(olf) subunit alpha isoform X1 [K04633]
- 102409250: guanine nucleotide-binding protein G(q) subunit alpha [K04634]
- GNA11 (102391819): guanine nucleotide-binding protein subunit alpha-11 [K04635]
- GNA14 (102408727): guanine nucleotide-binding protein subunit alpha-14 [K04636]
- GNA15 (102392145): guanine nucleotide-binding protein subunit alpha-15 [K04637]
- IFNG (102416494): interferon gamma precursor [K04687]
- RELA (102397938): transcription factor P65 [K04735]
- IL6 (102415101): interleukin-6 isoform X1 [K05405]
- IL12A (102406980): interleukin-12 subunit alpha precursor [K05406]
- IL12B (102409559): interleukin-12 subunit beta isoform X1 [K05425]
- CSF2 (102413568): granulocyte-macrophage colony-stimulating factor precursor [K05427]
- IL10 (102400790): interleukin-10 precursor [K05443]
- 102415247: C-X-C motif chemokine 1/2/3 [K05505]
- 102415899: C-X-C motif chemokine 1/2/3 [K05505]
- 102416225: C-X-C motif chemokine 1/2/3 [K05505]
- LAMC1 (102393766): laminin subunit gamma-1 [K05635]
- LAMB1 (102412743): laminin subunit beta-1 [K05636]
- LAMA1 (102398304): laminin subunit alpha-1 [K05637]
- LAMA2 (102413540): laminin subunit alpha-2 isoform X2 [K05637]
- ACTN1 (102402259): alpha-actinin-1 isoform X1 [K05699]
- ACTN4 (102409224): alpha-actinin-4 isoform X1 [K05699]
- VCL (102406026): vinculin isoform X1 [K05700]
- FN1 (102410593): fibronectin isoform X12 [K05717]
- PTK2 (102389136): focal adhesion kinase 1 isoform X16 [K05725; EC 2.7.10.2]
- PLCB2 (102389945): 1-phosphatidylinositol 4,5-bisphosphate phosphodiesterase beta-2 isoform X1 [K05858; EC 3.1.4.11]
- PLCB1 (102405830): 1-phosphatidylinositol 4,5-bisphosphate phosphodiesterase beta-1 isoform X2 [K05858; EC 3.1.4.11]
- PLCB4 (102412320): 1-phosphatidylinositol 4,5-bisphosphate phosphodiesterase beta-4 isoform X3 [K05858; EC 3.1.4.11]
- PLCB3 (102413748): 1-phosphatidylinositol 4,5-bisphosphate phosphodiesterase beta-3 isoform X1 [K05858; EC 3.1.4.11]
- COL1A1 (102391895): collagen alpha-1(I) chain isoform X2 [K06236]
- COL1A2 (102414428): collagen alpha-2(I) chain isoform X1 [K06236]
- COL4A4 (102389047): collagen alpha-4(IV) chain isoform X2 [K06237]
- COL4A5 (102399306): collagen alpha-5(IV) chain isoform X5 [K06237]
- COL4A2 (102403266): collagen alpha-2(IV) chain [K06237]
- COL4A1 (102405654): collagen alpha-1(IV) chain [K06237]
- COL4A6 (102410702): collagen alpha-6(IV) chain isoform X1 [K06237]
- COL4A3 (102416276): collagen alpha-3(IV) chain isoform X1 [K06237]
- LAMA3 (102404504): laminin subunit alpha-3 isoform X1 [K06240]
- LAMA5 (102415747): laminin subunit alpha-5 isoform X1 [K06240]
- LAMA4 (102391381): laminin subunit alpha-4 isoform X2 [K06241]
- 102396042: laminin, beta 2 [K06243]
- 102398665: laminin, beta 2 [K06243]
- LAMB3 (102407847): laminin subunit beta-3 isoform X1 [K06244]
- LAMB4 (102412416): LOW QUALITY PROTEIN: laminin subunit beta-4 [K06245]
- LAMC2 (102394621): laminin subunit gamma-2 [K06246]
- LAMC3 (102409995): laminin subunit gamma-3 isoform X1 [K06247]
- 102411246: T-cell surface glycoprotein CD1a isoform X2 [K06448]
- 102396526: integrin alpha-M [K06461]
- ITGB2 (102400120): integrin beta-2 isoform X1 [K06464]
- 112582609: immunoglobulin heavy chain [K06856]
- 112582664: immunoglobulin heavy chain [K06856]
- RAB5A (102409692): ras-related protein Rab-5A [K07887]
- RAB5B (102397928): ras-related protein Rab-5B [K07888]
- RAB5C (102389317): ras-related protein Rab-5C [K07889]
- RAB7A (102392196): ras-related protein Rab-7a [K07897; EC 3.6.5.2]
- 102402085: ras-related protein Rab-7A-like [K07897; EC 3.6.5.2]
- RAB7B (102392361): ras-related protein Rab-7b isoform X2 [K07898]
- ADCY1 (102415323): adenylate cyclase type 1 [K08041; EC 4.6.1.1]
- CXCL8 (102412933): interleukin-8 precursor [K10030]
- TLR2 (102397791): toll-like receptor 2 isoform X1 [K10159]
- TLR4 (102407022): toll-like receptor 4 precursor [K10160]
- MUC2 (102400693): mucin-2 [K10955]
- NOS2 (102401026): nitric oxide synthase, inducible isoform X1 [K13241; EC 1.14.13.39]
- PRDX1 (102400947): peroxiredoxin-1 [K13279; EC 1.11.1.24]
- 102406191: peroxiredoxin-1-like [K13279; EC 1.11.1.24]
- TGFB1 (102413660): transforming growth factor beta-1 proprotein isoform X2 [K13375]
- TGFB2 (102390629): transforming growth factor beta-2 proprotein isoform X3 [K13376]
- TGFB3 (102389416): transforming growth factor beta-3 proprotein [K13377]
- 102390131: serpin B6-like [K13963]
- 112581362: serpin B3 [K13963]
- 123331102: serpin B4-like [K13963]
- PRKCB (102407189): protein kinase C beta type isoform X2 [K19662; EC 2.7.11.13]
- PRKCG (102397646): protein kinase C gamma type [K19663; EC 2.7.11.13]
- COL3A1 (102394969): collagen type III alpha [K19720]
